# ORGLA02G0024700 targets (part 1 of 2)

Organism: Oryza glaberrima
Source: PlantRegMap

Genes with the motif in their promoter (2445):
ORGLA11G0002800, EPlOGLG00000039044, EPlOGLG00000023693, ORGLA05G0106700, ORGLA03G0335300, ORGLA09G0041000, ORGLA03G0142800, EPlOGLG00000004355, ORGLA08G0076200, ORGLA01G0330800, ORGLA11G0222400, EPlOGLG00000018516, EPlOGLG00000011706, ORGLA04G0135400, EPlOGLG00000015352, EPlOGLG00000024912, EPlOGLG00000000815, EPlOGLG00000005872, ORGLA01G0236400, EPlOGLG00000024908, EPlOGLG00000035852, ORGLA07G0195600, EPlOGLG00000013321, ORGLA07G0099900, ORGLA11G0135200,
ORGLA06G0015800, EPlOGLG00000026039, EPlOGLG00000022955, EPlOGLG00000018776, EPlOGLG00000013255, EPlOGLG00000032652, ORGLA06G0057400, ORGLA09G0050900, ORGLA06G0156600, EPlOGLG00000019523, ORGLA11G0001900, ORGLA12G0080000, EPlOGLG00000002702, EPlOGLG00000036212, ORGLA07G0056000, EPlOGLG00000025943, ORGLA07G0032700, EPlOGLG00000007359, ORGLA01G0060000, EPlOGLG00000036708, EPlOGLG00000040419, ORGLA11G0054000, ORGLA10G0121500, EPlOGLG00000002618, ORGLA02G0041000,
ORGLA11G0222800, ORGLA12G0007400, ORGLA12G0199400, EPlOGLG00000006310, EPlOGLG00000032631, EPlOGLG00000035101, ORGLA01G0140300, EPlOGLG00000017635, ORGLA03G0249700, EPlOGLG00000012090, ORGLA04G0261900, EPlOGLG00000000329, ORGLA01G0100500, EPlOGLG00000019400, ORGLA01G0062000, ORGLA06G0062500, ORGLA06G0231200, ORGLA01G0158500, EPlOGLG00000019146, EPlOGLG00000026078, ORGLA05G0044300, EPlOGLG00000001463, EPlOGLG00000009899, ORGLA06G0237000, ORGLA02G0188100,
ORGLA01G0319400, EPlOGLG00000009581, ORGLA03G0020400, ORGLA07G0254700, ORGLA03G0381100, ORGLA06G0217900, ORGLA11G0001000, ORGLA05G0234900, ORGLA10G0051300, ORGLA07G0253800, ORGLA01G0222700, ORGLA12G0118600, EPlOGLG00000002401, ORGLA09G0050200, EPlOGLG00000004242, EPlOGLG00000015496, ORGLA06G0185400, ORGLA05G0013700, EPlOGLG00000002783, ORGLA12G0039300, ORGLA06G0162000, ORGLA01G0312100, ORGLA03G0259900, ORGLA11G0052200, EPlOGLG00000028985,
ORGLA10G0110800, ORGLA07G0044000, ORGLA01G0293200, ORGLA06G0056600, ORGLA07G0037000, ORGLA09G0140300, ORGLA05G0233600, ORGLA06G0182500, ORGLA10G0145400, ORGLA12G0190600, EPlOGLG00000017484, EPlOGLG00000001610, EPlOGLG00000035868, EPlOGLG00000031758, ORGLA01G0408600, ORGLA11G0162400, EPlOGLG00000023077, ORGLA01G0314000, EPlOGLG00000002599, ORGLA02G0069500, ORGLA06G0070600, EPlOGLG00000038505, EPlOGLG00000028698, EPlOGLG00000002697, ORGLA11G0190100,
EPlOGLG00000041179, EPlOGLG00000002674, EPlOGLG00000014005, EPlOGLG00000035102, ORGLA04G0179000, ORGLA01G0089700, EPlOGLG00000009913, EPlOGLG00000029000, ORGLA05G0020100, ORGLA05G0028300, ORGLA10G0030700, ORGLA05G0073100, ORGLA03G0170200, EPlOGLG00000032666, EPlOGLG00000013783, EPlOGLG00000020119, EPlOGLG00000012549, EPlOGLG00000002662, EPlOGLG00000002789, ORGLA12G0011500, EPlOGLG00000014959, EPlOGLG00000012055, ORGLA01G0241000, ORGLA06G0182400, ORGLA12G0125500,
ORGLA04G0056900, ORGLA03G0014400, EPlOGLG00000012996, ORGLA05G0173100, EPlOGLG00000029422, ORGLA05G0064900, ORGLA04G0039300, ORGLA11G0067600, ORGLA06G0174200, ORGLA02G0088400, ORGLA01G0346300, EPlOGLG00000012797, ORGLA02G0173000, ORGLA11G0082300, ORGLA08G0132900, ORGLA05G0223900, EPlOGLG00000029759, ORGLA05G0193100, ORGLA05G0173600, EPlOGLG00000036800, ORGLA12G0200500, EPlOGLG00000016612, EPlOGLG00000019356, ORGLA07G0256600, ORGLA04G0206000,
EPlOGLG00000003077, ORGLA12G0058200, EPlOGLG00000002970, EPlOGLG00000015219, ORGLA09G0164400, EPlOGLG00000014924, ORGLA06G0087200, ORGLA11G0007600, EPlOGLG00000037218, EPlOGLG00000020512, ORGLA01G0289400, ORGLA05G0036700, EPlOGLG00000016208, EPlOGLG00000025654, EPlOGLG00000027571, ORGLA11G0177100, EPlOGLG00000003033, EPlOGLG00000015567, ORGLA06G0140700, ORGLA02G0129800, ORGLA02G0343600, EPlOGLG00000000333, EPlOGLG00000000440, ORGLA01G0199300, ORGLA07G0036000,
EPlOGLG00000034229, EPlOGLG00000015559, EPlOGLG00000001972, ORGLA03G0138600, ORGLA04G0005400, EPlOGLG00000029163, ORGLA12G0137500, EPlOGLG00000032821, ORGLA12G0122800, EPlOGLG00000002628, ORGLA09G0170800, ORGLA08G0133200, ORGLA10G0117400, EPlOGLG00000001169, EPlOGLG00000040603, EPlOGLG00000002590, ORGLA10G0126500, ORGLA08G0101300, ORGLA05G0086200, ORGLA07G0039600, ORGLA09G0173400, ORGLA01G0321700, ORGLA03G0243800, ORGLA01G0205800, EPlOGLG00000034761,
ORGLA11G0013500, EPlOGLG00000002705, ORGLA01G0398500, ORGLA03G0162600, ORGLA02G0242200, EPlOGLG00000002728, ORGLA09G0121800, ORGLA11G0056300, ORGLA10G0051600, EPlOGLG00000020674, ORGLA08G0151400, EPlOGLG00000009134, ORGLA04G0015800, EPlOGLG00000006700, ORGLA04G0213100, EPlOGLG00000013197, ORGLA04G0082000, EPlOGLG00000002961, ORGLA07G0010500, EPlOGLG00000024172, ORGLA03G0317100, ORGLA02G0052000, ORGLA07G0176100, ORGLA12G0131700, EPlOGLG00000006780,
EPlOGLG00000021435, ORGLA06G0213500, EPlOGLG00000001904, ORGLA07G0009400, ORGLA06G0105600, ORGLA04G0051000, ORGLA02G0246800, ORGLA01G0181500, ORGLA05G0107800, ORGLA08G0116900, EPlOGLG00000028691, EPlOGLG00000004396, ORGLA03G0201200, EPlOGLG00000030455, ORGLA10G0019400, ORGLA04G0269300, EPlOGLG00000019920, ORGLA01G0171100, ORGLA03G0249400, ORGLA10G0046000, ORGLA04G0083400, ORGLA02G0345600, EPlOGLG00000002656, EPlOGLG00000032680, ORGLA02G0251600,
ORGLA09G0030600, ORGLA10G0078400, EPlOGLG00000004216, ORGLA01G0172300, ORGLA01G0208600, EPlOGLG00000032721, EPlOGLG00000002595, ORGLA04G0125400, ORGLA04G0149200, EPlOGLG00000040599, EPlOGLG00000002764, ORGLA03G0213500, EPlOGLG00000005552, EPlOGLG00000002672, ORGLA09G0003800, EPlOGLG00000004327, ORGLA01G0392400, ORGLA03G0095100, EPlOGLG00000017785, EPlOGLG00000016682, ORGLA12G0004800, ORGLA08G0070700, ORGLA04G0277900, EPlOGLG00000038904, ORGLA04G0127100,
EPlOGLG00000029761, ORGLA05G0225000, ORGLA11G0138900, EPlOGLG00000020288, EPlOGLG00000032536, EPlOGLG00000012696, ORGLA02G0026000, ORGLA07G0052900, ORGLA03G0368100, EPlOGLG00000032705, ORGLA03G0409000, EPlOGLG00000031255, EPlOGLG00000019175, EPlOGLG00000014592, ORGLA06G0289600, ORGLA09G0127000, ORGLA11G0024200, ORGLA09G0106500, EPlOGLG00000010556, ORGLA01G0186500, ORGLA01G0123500, ORGLA09G0081700, EPlOGLG00000036521, EPlOGLG00000011113, ORGLA08G0095900,
ORGLA12G0168500, ORGLA08G0101200, EPlOGLG00000019391, ORGLA10G0129700, ORGLA08G0102400, ORGLA02G0336300, ORGLA02G0250500, ORGLA04G0014700, EPlOGLG00000027467, EPlOGLG00000005672, ORGLA01G0342700, EPlOGLG00000002877, EPlOGLG00000036168, ORGLA09G0055600, EPlOGLG00000021110, ORGLA11G0128900, ORGLA11G0181900, ORGLA09G0124900, EPlOGLG00000027065, ORGLA06G0023500, EPlOGLG00000032229, ORGLA03G0193300, ORGLA02G0011300, ORGLA09G0105700, ORGLA02G0084000,
ORGLA01G0262800, ORGLA02G0112100, ORGLA08G0181800, ORGLA02G0076000, ORGLA07G0264300, EPlOGLG00000012528, EPlOGLG00000019234, ORGLA04G0223200, ORGLA10G0027800, EPlOGLG00000002620, ORGLA07G0095200, ORGLA07G0195800, ORGLA01G0348200, EPlOGLG00000004690, ORGLA12G0149700, ORGLA02G0361000, ORGLA11G0013000, ORGLA07G0059900, ORGLA01G0412000, EPlOGLG00000007733, ORGLA11G0147400, ORGLA12G0167800, ORGLA08G0176000, ORGLA03G0370900, EPlOGLG00000039776,
ORGLA02G0172400, EPlOGLG00000002735, EPlOGLG00000029752, EPlOGLG00000028957, ORGLA06G0088800, ORGLA12G0110800, ORGLA12G0048500, EPlOGLG00000019216, EPlOGLG00000030123, ORGLA08G0062600, ORGLA05G0008500, EPlOGLG00000016884, ORGLA03G0356500, EPlOGLG00000018743, ORGLA01G0310200, ORGLA05G0178700, EPlOGLG00000023807, ORGLA01G0225700, ORGLA12G0055400, ORGLA03G0007000, EPlOGLG00000004496, EPlOGLG00000034104, EPlOGLG00000014192, EPlOGLG00000001858, ORGLA03G0159100,
ORGLA06G0211100, ORGLA04G0034300, ORGLA03G0088000, ORGLA06G0286100, ORGLA05G0141500, ORGLA05G0146900, ORGLA01G0098300, EPlOGLG00000009108, ORGLA06G0202100, EPlOGLG00000007430, ORGLA12G0035200, EPlOGLG00000003067, EPlOGLG00000005133, EPlOGLG00000002603, ORGLA06G0208600, ORGLA07G0118200, EPlOGLG00000032254, EPlOGLG00000001927, EPlOGLG00000022754, EPlOGLG00000014276, ORGLA06G0202800, EPlOGLG00000002234, ORGLA04G0190400, EPlOGLG00000035839, EPlOGLG00000035265,
ORGLA05G0023900, EPlOGLG00000001982, EPlOGLG00000040796, EPlOGLG00000019813, ORGLA06G0110400, ORGLA06G0002200, ORGLA12G0084000, ORGLA03G0039400, ORGLA06G0064800, ORGLA03G0220000, ORGLA03G0051400, EPlOGLG00000040557, EPlOGLG00000000819, EPlOGLG00000022230, ORGLA02G0195200, EPlOGLG00000036187, ORGLA01G0163800, ORGLA01G0247200, ORGLA05G0044400, EPlOGLG00000014658, EPlOGLG00000025577, EPlOGLG00000000529, ORGLA10G0016900, EPlOGLG00000022941, EPlOGLG00000000919,
ORGLA06G0152300, ORGLA11G0189500, ORGLA12G0128500, EPlOGLG00000029486, ORGLA05G0166900, ORGLA01G0273900, ORGLA01G0232200, EPlOGLG00000019332, ORGLA03G0317500, EPlOGLG00000012978, ORGLA01G0338700, EPlOGLG00000037656, ORGLA03G0215200, EPlOGLG00000029765, ORGLA08G0143600, ORGLA11G0046000, ORGLA06G0016800, ORGLA02G0215500, EPlOGLG00000002636, ORGLA11G0091100, EPlOGLG00000002630, ORGLA07G0104300, EPlOGLG00000035980, EPlOGLG00000019395, ORGLA11G0080500,
EPlOGLG00000032789, ORGLA12G0023300, ORGLA08G0184300, ORGLA07G0048000, EPlOGLG00000016493, ORGLA03G0409800, EPlOGLG00000000275, EPlOGLG00000035856, ORGLA08G0011300, EPlOGLG00000027566, EPlOGLG00000000335, EPlOGLG00000010239, EPlOGLG00000002314, EPlOGLG00000025879, ORGLA02G0029200, ORGLA09G0123800, ORGLA08G0154800, EPlOGLG00000002925, EPlOGLG00000004398, EPlOGLG00000040637, ORGLA01G0327400, EPlOGLG00000026000, ORGLA10G0022000, EPlOGLG00000003005, EPlOGLG00000033410,
EPlOGLG00000008345, ORGLA04G0240100, EPlOGLG00000032553, ORGLA07G0113500, ORGLA07G0181600, EPlOGLG00000004374, EPlOGLG00000002922, EPlOGLG00000009223, EPlOGLG00000035610, ORGLA12G0009900, ORGLA03G0109300, ORGLA05G0032800, ORGLA12G0136100, EPlOGLG00000015809, ORGLA09G0144600, EPlOGLG00000028362, ORGLA07G0129300, ORGLA11G0133000, EPlOGLG00000002698, EPlOGLG00000030756, ORGLA11G0150300, ORGLA06G0292400, EPlOGLG00000028937, ORGLA10G0027700, EPlOGLG00000005589,
EPlOGLG00000027274, EPlOGLG00000002648, ORGLA03G0225100, EPlOGLG00000021023, ORGLA01G0074900, ORGLA08G0105000, EPlOGLG00000027917, ORGLA10G0069700, EPlOGLG00000001676, EPlOGLG00000019384, EPlOGLG00000004363, EPlOGLG00000001123, ORGLA02G0196200, ORGLA10G0025100, ORGLA11G0068000, EPlOGLG00000002829, ORGLA01G0217100, ORGLA11G0147200, ORGLA07G0263300, EPlOGLG00000030193, EPlOGLG00000017301, ORGLA07G0157400, EPlOGLG00000021114, EPlOGLG00000035926, ORGLA05G0219300,
EPlOGLG00000012673, EPlOGLG00000030463, ORGLA04G0065500, EPlOGLG00000005885, EPlOGLG00000040173, EPlOGLG00000004332, EPlOGLG00000031018, EPlOGLG00000023302, ORGLA03G0376500, EPlOGLG00000025507, EPlOGLG00000014449, ORGLA12G0160200, ORGLA01G0134900, ORGLA06G0251700, ORGLA06G0205400, ORGLA01G0324100, EPlOGLG00000017379, EPlOGLG00000008498, EPlOGLG00000030469, ORGLA05G0193200, EPlOGLG00000036188, EPlOGLG00000002979, ORGLA03G0334800, EPlOGLG00000037307, ORGLA03G0262500,
EPlOGLG00000025534, EPlOGLG00000032642, ORGLA12G0186900, EPlOGLG00000038486, EPlOGLG00000002709, EPlOGLG00000001084, ORGLA08G0067000, ORGLA02G0145800, EPlOGLG00000035854, EPlOGLG00000010282, EPlOGLG00000002686, EPlOGLG00000001878, EPlOGLG00000000337, EPlOGLG00000011864, EPlOGLG00000032202, EPlOGLG00000002977, EPlOGLG00000027006, ORGLA12G0146800, EPlOGLG00000013370, EPlOGLG00000032081, EPlOGLG00000035762, EPlOGLG00000032207, EPlOGLG00000001961, ORGLA12G0091700, ORGLA01G0226300,
ORGLA12G0050800, ORGLA02G0094400, ORGLA03G0071100, ORGLA11G0151000, ORGLA07G0258800, EPlOGLG00000015364, EPlOGLG00000027830, EPlOGLG00000040223, ORGLA06G0001500, ORGLA07G0068600, ORGLA07G0066500, EPlOGLG00000013542, ORGLA02G0174600, ORGLA10G0050900, EPlOGLG00000027260, ORGLA01G0236000, EPlOGLG00000002939, EPlOGLG00000014480, ORGLA02G0151500, ORGLA03G0408600, ORGLA02G0315000, ORGLA07G0113700, ORGLA01G0310000, ORGLA03G0317700, EPlOGLG00000030752,
EPlOGLG00000003062, ORGLA02G0042900, ORGLA06G0070300, EPlOGLG00000004240, EPlOGLG00000029068, EPlOGLG00000017918, ORGLA01G0060300, EPlOGLG00000001039, EPlOGLG00000002827, ORGLA02G0103300, EPlOGLG00000002607, EPlOGLG00000038158, ORGLA01G0382300, ORGLA01G0064100, EPlOGLG00000034392, ORGLA03G0142900, ORGLA09G0092700, EPlOGLG00000014120, ORGLA04G0067800, ORGLA12G0145800, EPlOGLG00000004442, EPlOGLG00000003038, EPlOGLG00000032667, ORGLA06G0151200, EPlOGLG00000004237,
ORGLA09G0108600, ORGLA07G0165600, ORGLA02G0123800, ORGLA10G0073900, EPlOGLG00000003050, EPlOGLG00000002738, ORGLA04G0109700, EPlOGLG00000032477, EPlOGLG00000037358, ORGLA12G0049400, ORGLA06G0011100, ORGLA01G0330400, EPlOGLG00000032447, EPlOGLG00000023780, EPlOGLG00000017477, EPlOGLG00000007738, ORGLA04G0036100, EPlOGLG00000026454, ORGLA11G0023400, ORGLA02G0063200, EPlOGLG00000039718, ORGLA04G0037800, ORGLA03G0122500, ORGLA12G0167600, EPlOGLG00000019915,
EPlOGLG00000004408, EPlOGLG00000021986, ORGLA03G0233700, ORGLA07G0094200, EPlOGLG00000028880, ORGLA02G0100400, EPlOGLG00000019333, ORGLA09G0134200, ORGLA08G0114500, ORGLA09G0062200, EPlOGLG00000040062, ORGLA05G0101600, ORGLA01G0116900, EPlOGLG00000035898, ORGLA06G0178000, EPlOGLG00000016959, EPlOGLG00000010597, ORGLA03G0121700, EPlOGLG00000024514, ORGLA07G0152500, ORGLA07G0161300, ORGLA08G0176900, ORGLA01G0398900, ORGLA05G0227400, ORGLA12G0073800,
EPlOGLG00000028604, EPlOGLG00000019948, ORGLA10G0162200, EPlOGLG00000027011, EPlOGLG00000002940, ORGLA02G0336900, EPlOGLG00000005981, EPlOGLG00000003059, ORGLA07G0069200, EPlOGLG00000036522, ORGLA08G0061200, EPlOGLG00000032711, EPlOGLG00000011094, ORGLA05G0148000, ORGLA02G0315100, EPlOGLG00000013369, EPlOGLG00000019268, ORGLA03G0410500, ORGLA01G0057300, EPlOGLG00000019385, ORGLA05G0055100, ORGLA11G0158600, ORGLA10G0054800, ORGLA01G0070000, ORGLA03G0287200,
ORGLA07G0127300, EPlOGLG00000032221, ORGLA05G0060800, EPlOGLG00000022930, EPlOGLG00000012846, ORGLA02G0006000, ORGLA06G0059400, EPlOGLG00000012181, ORGLA03G0403800, EPlOGLG00000000443, EPlOGLG00000000394, ORGLA06G0026700, ORGLA08G0181500, EPlOGLG00000004952, ORGLA01G0405300, EPlOGLG00000007207, ORGLA01G0397800, EPlOGLG00000032698, ORGLA02G0115900, EPlOGLG00000007209, ORGLA01G0281400, EPlOGLG00000001854, EPlOGLG00000033146, EPlOGLG00000001228, ORGLA03G0355700,
ORGLA10G0121800, EPlOGLG00000036846, ORGLA04G0100400, ORGLA07G0063100, ORGLA11G0139000, ORGLA01G0153500, EPlOGLG00000010044, ORGLA08G0140100, ORGLA09G0021900, EPlOGLG00000008939, ORGLA08G0158400, EPlOGLG00000008916, ORGLA06G0008800, ORGLA12G0057600, EPlOGLG00000036756, ORGLA06G0021000, ORGLA01G0239900, ORGLA03G0032300, ORGLA02G0082500, ORGLA02G0001600, EPlOGLG00000016081, EPlOGLG00000011138, ORGLA03G0306600, ORGLA10G0109500, EPlOGLG00000023818,
EPlOGLG00000035100, ORGLA07G0027200, EPlOGLG00000014231, ORGLA02G0261400, ORGLA06G0251000, EPlOGLG00000005098, ORGLA01G0340600, EPlOGLG00000002664, ORGLA09G0154500, EPlOGLG00000024810, EPlOGLG00000018757, EPlOGLG00000028725, ORGLA11G0022400, EPlOGLG00000004320, ORGLA06G0052400, ORGLA09G0071600, ORGLA06G0037200, EPlOGLG00000030750, EPlOGLG00000002714, ORGLA06G0144800, ORGLA02G0019200, ORGLA05G0224200, ORGLA06G0273900, ORGLA01G0336800, ORGLA11G0200000,
ORGLA05G0144600, ORGLA02G0112500, ORGLA08G0007600, EPlOGLG00000012488, EPlOGLG00000032664, EPlOGLG00000027327, EPlOGLG00000006988, EPlOGLG00000004886, ORGLA09G0032800, EPlOGLG00000002671, ORGLA06G0275900, EPlOGLG00000020650, ORGLA02G0086600, EPlOGLG00000015738, ORGLA10G0087400, ORGLA12G0192300, ORGLA01G0251300, EPlOGLG00000022061, EPlOGLG00000000666, EPlOGLG00000036858, ORGLA02G0327900, ORGLA03G0190600, EPlOGLG00000002995, ORGLA06G0194700, EPlOGLG00000011316,
ORGLA02G0109500, ORGLA09G0070400, ORGLA06G0112500, EPlOGLG00000002596, ORGLA01G0386800, ORGLA08G0209400, EPlOGLG00000013573, ORGLA07G0163600, ORGLA03G0281000, ORGLA01G0110100, EPlOGLG00000035557, ORGLA07G0266100, EPlOGLG00000002606, EPlOGLG00000021097, ORGLA06G0122400, EPlOGLG00000029512, ORGLA02G0075900, ORGLA11G0093800, ORGLA09G0098000, ORGLA11G0085600, ORGLA07G0038600, ORGLA07G0065600, ORGLA01G0318800, EPlOGLG00000017175, EPlOGLG00000004386,
ORGLA12G0063200, EPlOGLG00000004218, EPlOGLG00000011100, ORGLA10G0145300, EPlOGLG00000025464, ORGLA11G0185500, ORGLA07G0151400, ORGLA02G0021200, EPlOGLG00000002688, EPlOGLG00000010594, EPlOGLG00000015229, ORGLA03G0051000, ORGLA10G0061000, EPlOGLG00000016846, ORGLA06G0182300, EPlOGLG00000004302, ORGLA07G0059800, EPlOGLG00000030467, EPlOGLG00000000701, ORGLA02G0081300, ORGLA06G0100900, EPlOGLG00000003951, EPlOGLG00000030460, ORGLA01G0164900, EPlOGLG00000031021,
EPlOGLG00000037402, EPlOGLG00000007845, EPlOGLG00000002879, EPlOGLG00000013519, ORGLA09G0167000, EPlOGLG00000032454, ORGLA08G0071400, EPlOGLG00000023144, EPlOGLG00000004251, EPlOGLG00000040536, ORGLA03G0063800, EPlOGLG00000019595, ORGLA06G0066200, ORGLA06G0024200, ORGLA03G0381000, EPlOGLG00000032468, EPlOGLG00000002873, EPlOGLG00000031342, EPlOGLG00000032419, ORGLA01G0348300, EPlOGLG00000002942, EPlOGLG00000019517, ORGLA06G0169700, EPlOGLG00000005498, ORGLA02G0297000,
ORGLA08G0031600, ORGLA12G0142200, ORGLA02G0061800, EPlOGLG00000004244, ORGLA04G0199000, ORGLA05G0231500, EPlOGLG00000024163, ORGLA05G0205300, ORGLA12G0086900, EPlOGLG00000003035, ORGLA04G0172200, ORGLA08G0217100, ORGLA02G0244600, ORGLA07G0006200, ORGLA04G0109900, ORGLA08G0163100, ORGLA03G0317800, EPlOGLG00000014409, PFP-ALPHA, ORGLA05G0068900, ORGLA10G0084200, ORGLA09G0097100, ORGLA12G0154800, ORGLA03G0053400, EPlOGLG00000023015,
ORGLA01G0166900, ORGLA01G0078600, ORGLA03G0194300, ORGLA11G0201800, EPlOGLG00000032217, ORGLA01G0029800, ORGLA06G0075900, EPlOGLG00000016574, ORGLA08G0139900, EPlOGLG00000040088, ORGLA09G0168500, ORGLA11G0018600, ORGLA07G0106300, ORGLA05G0198800, EPlOGLG00000040001, ORGLA03G0366300, ORGLA10G0102000, ORGLA05G0198200, ORGLA06G0010700, EPlOGLG00000008886, ORGLA12G0106300, ORGLA12G0206200, EPlOGLG00000028896, ORGLA12G0037000, ORGLA11G0070500,
ORGLA11G0018700, EPlOGLG00000027015, ORGLA02G0216200, EPlOGLG00000005331, ORGLA08G0212800, ORGLA04G0211100, EPlOGLG00000003058, EPlOGLG00000014235, ORGLA10G0098400, EPlOGLG00000035142, ORGLA08G0164500, EPlOGLG00000019274, EPlOGLG00000036333, EPlOGLG00000002813, ORGLA12G0020800, ORGLA03G0239600, ORGLA05G0083900, ORGLA06G0128300, ORGLA11G0001200, ORGLA01G0176400, EPlOGLG00000025219, EPlOGLG00000002748, ORGLA08G0085900, ORGLA05G0034000, EPlOGLG00000030944,
ORGLA03G0043300, ORGLA09G0136100, ORGLA12G0098900, ORGLA07G0142400, ORGLA06G0165300, ORGLA02G0142000, EPlOGLG00000039083, ORGLA12G0119400, EPlOGLG00000038176, EPlOGLG00000028387, ORGLA03G0355400, ORGLA06G0157200, EPlOGLG00000033121, ORGLA09G0137300, ORGLA03G0155900, ORGLA10G0003500, ORGLA04G0047000, EPlOGLG00000000332, ORGLA01G0331100, EPlOGLG00000002934, EPlOGLG00000035098, EPlOGLG00000019266, EPlOGLG00000023108, ORGLA07G0201000, EPlOGLG00000020416,
EPlOGLG00000015732, EPlOGLG00000033297, ORGLA03G0099700, ORGLA01G0122600, ORGLA08G0018000, EPlOGLG00000016905, EPlOGLG00000004846, ORGLA06G0183200, ORGLA08G0051200, EPlOGLG00000006313, ORGLA06G0180000, ORGLA07G0015600, ORGLA03G0138200, EPlOGLG00000015876, ORGLA06G0127300, EPlOGLG00000006827, EPlOGLG00000039695, EPlOGLG00000002597, ORGLA06G0119300, EPlOGLG00000001073, ORGLA04G0100800, ORGLA09G0133500, ORGLA08G0123400, EPlOGLG00000025970, EPlOGLG00000034148,
ORGLA12G0112000, ORGLA02G0136300, ORGLA04G0184200, EPlOGLG00000012033, ORGLA02G0223800, EPlOGLG00000004914, EPlOGLG00000022648, ORGLA12G0204900, EPlOGLG00000002651, EPlOGLG00000017537, EPlOGLG00000008901, ORGLA07G0103300, ORGLA06G0071200, ORGLA01G0412600, EPlOGLG00000014012, ORGLA06G0005500, ORGLA12G0076000, ORGLA02G0160300, EPlOGLG00000002600, EPlOGLG00000004306, ORGLA03G0052100, ORGLA10G0049200, EPlOGLG00000002907, EPlOGLG00000015216, EPlOGLG00000006106,
EPlOGLG00000003043, EPlOGLG00000007541, ORGLA06G0023300, ORGLA11G0153100, ORGLA07G0036400, ORGLA10G0164600, EPlOGLG00000016608, EPlOGLG00000001391, EPlOGLG00000030789, ORGLA12G0034100, ORGLA01G0078700, ORGLA07G0145600, ORGLA04G0211400, ORGLA08G0120900, EPlOGLG00000024870, ORGLA02G0029300, EPlOGLG00000030468, EPlOGLG00000035896, ORGLA06G0127700, ORGLA04G0088600, ORGLA03G0036200, EPlOGLG00000009490, EPlOGLG00000031781, ORGLA08G0154200, ORGLA05G0104300,
EPlOGLG00000034915, ORGLA02G0179000, ORGLA02G0356800, ORGLA10G0138100, EPlOGLG00000010830, EPlOGLG00000014902, EPlOGLG00000001100, EPlOGLG00000026987, EPlOGLG00000014463, ORGLA07G0167900, ORGLA01G0387800, ORGLA03G0129900, ORGLA06G0275500, ORGLA07G0103100, ORGLA03G0106400, EPlOGLG00000032448, EPlOGLG00000020247, EPlOGLG00000004560, ORGLA01G0209500, ORGLA01G0312900, EPlOGLG00000015400, ORGLA04G0257800, ORGLA12G0008600, ORGLA08G0078900, EPlOGLG00000031495,
ORGLA07G0175300, ORGLA07G0052100, ORGLA06G0019300, EPlOGLG00000018547, EPlOGLG00000019301, ORGLA09G0150800, ORGLA03G0356900, ORGLA07G0041300, ORGLA05G0229400, EPlOGLG00000029773, ORGLA01G0273800, EPlOGLG00000031414, EPlOGLG00000010384, EPlOGLG00000021117, ORGLA07G0157600, ORGLA05G0181000, EPlOGLG00000004337, ORGLA08G0070200, ORGLA12G0035600, ORGLA04G0253900, EPlOGLG00000009534, EPlOGLG00000002711, ORGLA03G0317000, ORGLA11G0092100, EPlOGLG00000030462,
EPlOGLG00000029111, EPlOGLG00000003796, EPlOGLG00000000391, EPlOGLG00000032810, EPlOGLG00000014840, ORGLA06G0021500, ORGLA08G0231600, EPlOGLG00000040198, EPlOGLG00000032723, EPlOGLG00000009560, ORGLA03G0018600, ORGLA05G0138600, ORGLA03G0129000, EPlOGLG00000002680, EPlOGLG00000002660, EPlOGLG00000002763, EPlOGLG00000035619, ORGLA07G0109900, ORGLA08G0196500, EPlOGLG00000019389, EPlOGLG00000038027, EPlOGLG00000040988, ORGLA03G0183300, ORGLA06G0236600, EPlOGLG00000028164,
ORGLA03G0030100, ORGLA11G0122200, ORGLA02G0101900, ORGLA04G0228000, EPlOGLG00000009083, ORGLA01G0222500, EPlOGLG00000003114, ORGLA05G0007700, EPlOGLG00000002612, ORGLA01G0084500, EPlOGLG00000002706, ORGLA03G0030600, ORGLA02G0170300, EPlOGLG00000016543, ORGLA03G0001500, EPlOGLG00000040667, EPlOGLG00000005352, EPlOGLG00000020954, ORGLA05G0115500, EPlOGLG00000002642, ORGLA10G0131400, ORGLA07G0162200, EPlOGLG00000019919, ORGLA12G0034500, ORGLA01G0258400,
ORGLA06G0097700, ORGLA03G0339000, EPlOGLG00000034280, EPlOGLG00000001040, ORGLA01G0251200, ORGLA11G0004700, EPlOGLG00000001328, EPlOGLG00000030461, EPlOGLG00000002987, ORGLA03G0124200, EPlOGLG00000037274, EPlOGLG00000002863, EPlOGLG00000029611, ORGLA03G0229200, EPlOGLG00000014609, ORGLA01G0162800, ORGLA11G0146800, ORGLA12G0141800, ORGLA06G0250100, ORGLA09G0024800, ORGLA07G0233100, EPlOGLG00000023988, ORGLA09G0151900, EPlOGLG00000000445, ORGLA05G0013000,
EPlOGLG00000033953, ORGLA01G0113500, EPlOGLG00000030980, ORGLA03G0356800, ORGLA01G0359100, ORGLA03G0028400, EPlOGLG00000016156, ORGLA03G0052600, ORGLA01G0183100, ORGLA05G0036200, ORGLA06G0246100, EPlOGLG00000019295, EPlOGLG00000000192, ORGLA09G0031200, EPlOGLG00000015916, EPlOGLG00000001308, EPlOGLG00000011417, ORGLA03G0352700, ORGLA08G0124700, EPlOGLG00000029704, ORGLA05G0147800, EPlOGLG00000002890, ORGLA11G0123900, ORGLA06G0111600, EPlOGLG00000019319
